Thiamine metabolism in Corynebacterium variabile DSM 44702
Subsystem of AGORA2 Corynebacterium variabile DSM 44702, a genome-scale metabolic model of Corynebacterium variabile DSM 44702, version 2.01. It holds 10 reactions and 13 genes.

1. 4-amino-5-hydroxymethyl-2-methylpyrimidine synthetase (AHMMPS)
   5-amino-1-(5-phospho-D-ribosyl)imidazole + Water => 4-Amino-5-hydroxymethyl-2-methylpyrimidine + glycolaldehyde + 0.5 O2 + hydrogenphosphate  (cytosol)
   Genes: CVAR_RS10440
   MetaNetX MNXR80464

2. hydroxymethylpyrimidine kinase (ATP) (HMPK1), EC 2.7.1.49
   4-Amino-5-hydroxymethyl-2-methylpyrimidine + ATP => 4-Amino-2-methyl-5-phosphomethylpyrimidine + ADP + proton  (cytosol)
   Genes: CVAR_RS06975 or CVAR_RS07045
   MetaNetX MNXR2985

3. phosphomethylpyrimidine kinase (PMPK), EC 2.7.4.7
   4-Amino-2-methyl-5-phosphomethylpyrimidine + ATP => 2-Methyl-4-amino-5-hydroxymethylpyrimidine diphosphate + ADP  (cytosol)
   Genes: CVAR_RS06975 or CVAR_RS07045
   MetaNetX MNXR69768

4. thiamine-phosphate diphosphorylase (TMPPP), EC 2.5.1.3
   2-Methyl-4-amino-5-hydroxymethylpyrimidine diphosphate + 4-Methyl-5-(2-phosphoethyl)-thiazole + proton => Diphosphate + Thiamin monophosphate  (cytosol)
   Genes: CVAR_RS06980 or CVAR_RS05920
   MetaNetX MNXR55960

5. thiamine-phosphate kinase (TMPK), EC 2.7.4.16
   ATP + Thiamin monophosphate => ADP + Thiamine diphosphate  (cytosol)
   Genes: CVAR_RS09175

6. 4-amino-2-methyl-5-phosphomethylpyrimidine synthetase (AMPMS2)
   5-amino-1-(5-phospho-D-ribosyl)imidazole + Water + Nicotinamide adenine dinucleotide => 4-Amino-2-methyl-5-phosphomethylpyrimidine + 2 Formate + 3 proton + Nicotinamide adenine dinucleotide - reduced  (cytosol)
   MetaNetX MNXR68362

7. Glycine oxidase (GLYO), EC 1.4.3.19
   Glycine + O2 => Hydrogen peroxide + Iminoglycine  (cytosol)
   Genes: CVAR_RS05915
   MetaNetX MNXR94114

8. Glycine oxidase (GLYO1), EC 1.4.3.19, 1.4.3.3
   Glycine + Water + O2 => glyoxylate + Hydrogen peroxide + Ammonium  (cytosol)
   Genes: CVAR_RS05915

9. hydroxyethylthiazole kinase (HETZK), EC 2.7.1.50
   4-Methyl-5-(2-hydroxyethyl)-thiazole + ATP => 4-Methyl-5-(2-phosphoethyl)-thiazole + ADP + proton  (cytosol)
   Genes: CVAR_RS06985
   MetaNetX MNXR2946

10. thiazole phosphate synthesis (THZPSN)
   ATP + L-cysteine + 1-deoxy-D-xylulose 5-phosphate + L-tyrosine => 4-Hydroxy-benzyl alcohol + 4-Methyl-5-(2-phosphoethyl)-thiazole + L-alanine + AMP + Carbon dioxide + Water + proton + Diphosphate  (cytosol)
   Genes: CVAR_RS05905 and unknown gene and (CVAR_RS15090 or CVAR_RS09530) and CVAR_RS05900 and CVAR_RS05910 and unknown gene
   MetaNetX MNXR69971